Valine, leucine and isoleucine biosynthesis - Sinorhizobium prairiense
KEGG pathway spre00290
Organism: Sinorhizobium prairiense (Prokaryotes > Bacteria > Alphaproteobacteria > Sinorhizobium)
Derived from the reference map by orthology, which does not show that the pathway is active here.
Only part of this genome's gene assignments is listed here.
Class: Metabolism > Amino acid metabolism

## Isoleucine biosynthesis, threonine => 2-oxobutanoate => isoleucine (module M00570, complete in this genome)
Step 1: L-Threonine => 2-Oxobutanoate. L-Threonine <=> 2-Oxobutanoate + Ammonia (R00996, EC 4.3.1.19). Catalysed by threonine dehydratase: N0Q91_19660.
Step 2: 2-Oxobutanoate => (S)-2-Aceto-2-hydroxybutanoate. Pyruvate + 2-Oxobutanoate <=> (S)-2-Aceto-2-hydroxybutanoate + CO2 (R08648, EC 2.2.1.6). Catalysed by acetolactate synthase I/III small subunit: ilvN (N0Q91_06950).
Step 3: (S)-2-Aceto-2-hydroxybutanoate <=> (R)-3-Hydroxy-3-methyl-2-oxopentanoate (R05069, EC 1.1.1.86). Catalysed by ketol-acid reductoisomerase: ilvC (N0Q91_07170).
Step 4: (R)-3-Hydroxy-3-methyl-2-oxopentanoate <=> (R)-2,3-Dihydroxy-3-methylpentanoate. (R)-2,3-Dihydroxy-3-methylpentanoate + NADP+ <=> (R)-3-Hydroxy-3-methyl-2-oxopentanoate + NADPH + H+ (R05068, EC 1.1.1.86). Catalysed by ketol-acid reductoisomerase: ilvC.
Step 5: (R)-2,3-Dihydroxy-3-methylpentanoate => (S)-3-Methyl-2-oxopentanoic acid. Reaction R05070.
Step 6: (S)-3-Methyl-2-oxopentanoic acid => L-Isoleucine. Reaction R02199.

## Leucine biosynthesis, 2-oxoisovalerate => 2-oxoisocaproate (module M00432, complete in this genome)
Step 1: 3-Methyl-2-oxobutanoic acid + Acetyl-CoA => alpha-Isopropylmalate. alpha-Isopropylmalate + CoA <=> Acetyl-CoA + 3-Methyl-2-oxobutanoic acid + H2O (R01213, EC 2.3.3.13). Catalysed by 2-isopropylmalate synthase: leuA (N0Q91_05530).
Step 2: alpha-Isopropylmalate <=> (2R,3S)-3-Isopropylmalate. alpha-Isopropylmalate <=> 2-Isopropylmaleate + H2O (R03968, EC 4.2.1.33). Catalysed by 3-isopropylmalate/(R)-2-methylmalate dehydratase small subunit: leuD (N0Q91_18780). Then: (2R,3S)-3-Isopropylmalate <=> 2-Isopropylmaleate + H2O (R04001, EC 4.2.1.33). Catalysed by 3-isopropylmalate/(R)-2-methylmalate dehydratase small subunit: leuD.
Step 3: (2R,3S)-3-Isopropylmalate => 4-Methyl-2-oxopentanoate. (2R,3S)-3-Isopropylmalate + NAD+ <=> (2S)-2-Isopropyl-3-oxosuccinate + NADH + H+ (R04426, EC 1.1.1.85). Catalysed by 3-isopropylmalate dehydrogenase: leuB (N0Q91_18060). Then: 4-Methyl-2-oxopentanoate + CO2 <=> (2S)-2-Isopropyl-3-oxosuccinate (R01652). Non-enzymatic.

## Further reactions
* Pyruvate => (S)-2-Acetolactate. (S)-2-Acetolactate + CO2 <=> 2 Pyruvate (R00226, EC 2.2.1.6). Catalysed by acetolactate synthase I/III small subunit: ilvN.
* (S)-2-Acetolactate <=> 3-Hydroxy-3-methyl-2-oxobutanoic acid (R05071, EC 1.1.1.86). Catalysed by ketol-acid reductoisomerase: ilvC.
* 3-Hydroxy-3-methyl-2-oxobutanoic acid <=> (R)-2,3-Dihydroxy-3-methylbutanoate. (R)-2,3-Dihydroxy-3-methylbutanoate + NADP+ <=> 3-Hydroxy-3-methyl-2-oxobutanoic acid + NADPH + H+ (R04440, EC 1.1.1.86). Catalysed by ketol-acid reductoisomerase: ilvC.
* (R)-2-Methylmalate => 2-Methylmaleate. (R)-2-Methylmalate <=> 2-Methylmaleate + H2O (R03896, EC 4.2.1.35). Catalysed by 3-isopropylmalate/(R)-2-methylmalate dehydratase small subunit: leuD.
* 2-Methylmaleate => D-erythro-3-Methylmalate. 2-Methylmaleate + H2O <=> D-erythro-3-Methylmalate (R03898, EC 4.2.1.35). Catalysed by 3-isopropylmalate/(R)-2-methylmalate dehydratase small subunit: leuD.
* D-erythro-3-Methylmalate => 2-Oxobutanoate. 2-Oxobutanoate + CO2 + NADH + H+ <=> D-erythro-3-Methylmalate + NAD+ (R00994, EC 1.1.1.85). Catalysed by 3-isopropylmalate dehydrogenase: leuB.

## Modules complete in this genome
* Isoleucine biosynthesis, threonine => 2-oxobutanoate => isoleucine (M00570)
* Leucine biosynthesis, 2-oxoisovalerate => 2-oxoisocaproate (M00432)
